Organism: Coptis chinensis. Proteins placed by automatic annotation (unreviewed entries).

Other members. Genes: IFM89_014816 (A0A835IAR6), IFM89_011689 (A0A835LE56)

Pathway: L-cysteine biosynthesis (amino-acid biosynthesis) in Coptis chinensis.
